L-valine degradation in Charadrius vociferus

Class: Amino-acid degradation. Proteins placed by automatic annotation (unreviewed entries).

Member: 3-hydroxyisobutyrate dehydrogenase (EC 1.1.1.31). Genes: N301_09167 (A0A0A0AKP0)
  3-hydroxy-2-methylpropanoate + NAD(+) = 2-methyl-3-oxopropanoate + NADH + H(+) [RHEA:17681]
Member: 3-hydroxyisobutyryl-CoA hydrolase (EC 3.1.2.4). Genes: N301_02398 (A0A0A0ATX3)
  3-hydroxy-2-methylpropanoyl-CoA + H2O = 3-hydroxy-2-methylpropanoate + CoA + H(+) [RHEA:20888]
